Threonine and Lysine Metabolism in Deinococcus hopiensis KR 140
Subsystem of EMBL GEMs Deinococcus hopiensis KR 140, a genome-scale metabolic model of Deinococcus hopiensis KR 140. It holds 10 reactions and 14 genes.
The model file names no subsystems; reactions are grouped by the subsystem or pathway that their identifiers have in BiGG, VMH, KEGG or MetaCyc, so a group may be only a fragment of its pathway.

- L-Aspartate + ATP <=> 4-Phospho-L-aspartate + ADP in the cytosol. Aspartate kinase (EC 2.7.2.4), encoded by WP_084049015.1.
- L-Aspartate 4-semialdehyde + NADP+ + Phosphate <=> 4-Phospho-L-aspartate + H+ + NADPH in the cytosol. Aspartate-semialdehyde dehydrogenase (EC 1.2.1.11), encoded by WP_084049619.1.
- L-Allo-threonine + NADP+ <=> L-2-Amino-3-oxobutanoate + H+ + NADPH in the cytosol. L-allo-threonine dehydrogenase (EC 1.1.1.381), encoded by WP_084045966.1 or WP_084047386.1 or WP_084049875.1.
- Meso-2,6-Diaminoheptanedioate + H+ => CO2 + L-Lysine in the cytosol. Diaminopimelate decarboxylase (EC 4.1.1.20), encoded by WP_084049094.1.
- L-Homoserine + NADP+ <=> L-Aspartate 4-semialdehyde + H+ + NADPH in the cytosol. Homoserine dehydrogenase (NADPH) (EC 1.1.1.3), encoded by WP_084049592.1.
- ATP + L-Homoserine => ADP + H+ + O-Phospho-L-homoserine in the cytosol. Homoserine kinase (EC 2.7.1.39), encoded by WP_084047811.1.
- H2O + O-Phospho-L-homoserine => Phosphate + L-Threonine in the cytosol. Threonine synthase (EC 4.2.3.1), encoded by WP_084048683.1.
- H2O + N-Succinyl-LL-2,6-diaminoheptanedioate => LL-2,6-Diaminoheptanedioate + Succinate in the cytosol. Succinyl-diaminopimelate desuccinylase (EC 3.5.1.18), encoded by WP_084045194.1 or WP_084048755.1.
- 2-Oxoglutarate + N-Succinyl-LL-2,6-diaminoheptanedioate <=> L-Glutamate + N-Succinyl-2-L-amino-6-oxoheptanedioate in the cytosol. Succinyldiaminopimelate transaminase (EC 2.6.1.17), encoded by WP_084046207.1 or WP_084050371.1.
- H2O + Succinyl-CoA + 2,3,4,5-Tetrahydrodipicolinate => CoA + N-Succinyl-2-L-amino-6-oxoheptanedioate in the cytosol. Tetrahydrodipicolinate succinylase (EC 2.3.1.117), encoded by WP_084045728.1.

Genes: WP_084049619.1, WP_084049015.1, WP_084045966.1, WP_084047386.1, WP_084049875.1, WP_084049094.1, WP_084049592.1, WP_084047811.1, WP_084045194.1, WP_084048755.1, WP_084046207.1, WP_084050371.1, WP_084045728.1, WP_084048683.1